# Phenazine biosynthesis - Streptomyces genisteinicus
KEGG pathway sgj00405
Organism: Streptomyces genisteinicus (Prokaryotes > Bacteria > Actinomycetota > Streptomyces)
Genes are placed on KEGG's reference pathway by orthology. The organism may not use every step.
Class: Metabolism > Biosynthesis of other secondary metabolites

Reactions:
Chorismate => 2-Amino-2-deoxyisochorismate. 2-Amino-2-deoxyisochorismate + L-Glutamate <=> Chorismate + L-Glutamine (R08956, EC 2.6.1.86). Catalysed by 2-amino-4-deoxychorismate synthase: IAG43_07985.
Chorismate => Anthranilate. Chorismate + L-Glutamine <=> Anthranilate + Pyruvate + L-Glutamate (R00986, EC 4.1.3.27). Catalysed by anthranilate synthase component I: IAG43_07580.
